L-lysine degradation via saccharopine pathway in Flavobacterium croceum DSM 17960

Class: Amino-acid degradation. Proteins placed by automatic annotation (unreviewed entries).

Sub-pathway: glutaryl-CoA from L-lysine
Step 6 of 6: dihydrolipoyllysine-residue succinyltransferase (EC 2.3.1.61). Genes: Q361_103188 (A0A2S4NAF8)
  N(6)-[(R)-dihydrolipoyl]-L-lysyl-[protein] + succinyl-CoA = N(6)-[(R)-S(8)-succinyldihydrolipoyl]-L-lysyl-[protein] + CoA [RHEA:15213]
